RNA processing > organelle machinery > pre-mRNA splicing > mitochondrial RNA splicing > group-II intron splicing > RNA helicase (PMH)
Arabidopsis thaliana, MapMan bin assignment (PLAZA 5.0)

Identifier: 16.11.4.2.1.4
Parent bin: RNA processing > organelle machinery > pre-mRNA splicing > mitochondrial RNA splicing > group-II intron splicing

Genes assigned to this bin (2):
- PMH2 (putative mitochondrial RNA helicase 2)
- PMH1 (putative mitochondrial RNA helicase 1)
